# Protein modification > phosphorylation > TKL protein kinase superfamily > protein kinase (CrlRLK1)

Organism: Zoysia japonica ssp. nagirizaki
Source: MapMan bin assignment (PLAZA 5.0)

Genes assigned to this bin (9):
Zjn_sc00002.1.g02430.1.sm.mk Zjn_sc00003.1.g01320.1.sm.mk Zjn_sc00004.1.g10300.1.sm.mk Zjn_sc00014.1.g04990.1.sm.mk Zjn_sc00016.1.g00960.1.sm.mk Zjn_sc00016.1.g05750.1.am.mk Zjn_sc00024.1.g01480.1.am.mk Zjn_sc00075.1.g00780.1.cf.mkhc Zjn_sc00148.1.g00320.1.am.mk

Identifier: 18.4.1.16
Parent bin: Protein modification > phosphorylation > TKL protein kinase superfamily
